Pathway: Glutathione metabolism - Ethanoligenens harbinense
KEGG pathway eha00480
Organism: Ethanoligenens harbinense (Prokaryotes > Bacteria > Clostridia > Ethanoligenens)
Projected from a reference pathway through KEGG orthologs, so not all of it need apply to this organism.
Class: Metabolism > Metabolism of other amino acids

## Reactions
- Glutathione => Glutathione disulfide. Hydrogen peroxide + 2 Glutathione <=> Glutathione disulfide + 2 H2O (R00274, EC 1.11.1.9). Catalysed by glutathione peroxidase: Ethha_2772.
- Putrescine => Spermidine. S-Adenosylmethioninamine + Putrescine <=> 5'-Methylthioadenosine + Spermidine (R01920, EC 2.5.1.16). Catalysed by spermidine synthase: Ethha_0735, Ethha_1612.
- Cadaverine => Aminopropylcadaverine. S-Adenosylmethioninamine + Cadaverine <=> 5'-Methylthioadenosine + Aminopropylcadaverine (R08359, EC 2.5.1.16). Catalysed by spermidine synthase: Ethha_0735, Ethha_1612.
